Organism: Cenchrus purpureus
Source: MapMan bin assignment (PLAZA 5.0)

Jasmonoyl-amino synthetase (9):
GWHGAORA032392, GWHGAORA040745, GWHGAORA038998, GWHGAORA040742, GWHGAORA034156, GWHGAORA001721, GWHGAORA004034, GWHGAORA043982, GWHGAORA040746

Jasmonoyl-amino carboxylase (6):
GWHGAORA003148, GWHGAORA030859, GWHGAORA038097, GWHGAORA040177, GWHGAORA042892, GWHGAORA045511

Jasmonoyl-amino hydroxylase (1):
GWHGAORA011741

MapMan bin: Phytohormone action > jasmonic acid > conjugation and degradation
Identifier: 11.7.3
Parent bin: Phytohormone action > jasmonic acid
Child terms with annotated genes: Phytohormone action > jasmonic acid > conjugation and degradation > jasmonoyl-amino acid synthetase (JAR1) (9); Phytohormone action > jasmonic acid > conjugation and degradation > jasmonoyl-amino acid carboxylase (6); Phytohormone action > jasmonic acid > conjugation and degradation > jasmonoyl-amino acid hydroxylase (1)
